Clusters of the STRING functional association network
Organism: Eucalyptus grandis
Each line gives the genes, then the name.

EUGRSUZ_L00027, EUGRSUZ_K03407, EUGRSUZ_G01785, EUGRSUZ_E03842, EUGRSUZ_A01713 -> Mixed, incl. Protein FAM210A/B-like, and RNA demethylase ALKBH9B/ALKBH10B-like
EUGRSUZ_K01361, EUGRSUZ_J00877, EUGRSUZ_G00523, EUGRSUZ_F00758, EUGRSUZ_F02251, EUGRSUZ_F03145, EUGRSUZ_F03534, EUGRSUZ_F04002, EUGRSUZ_C03805, EUGRSUZ_A00576 -> Mixed, incl. NET domain, and ASXL, HARE-HTH domain
EUGRSUZ_K01361, EUGRSUZ_G00523, EUGRSUZ_F02251, EUGRSUZ_C03805, EUGRSUZ_A00576 -> Mixed, incl. ASXL, HARE-HTH domain, and 5S rDNA binding
A0A058ZRC3, A0A058ZSE9, A0A058ZTU4, EUGRSUZ_K03454, EUGRSUZ_H04667, EUGRSUZ_C01701 -> Mixed, incl. Phytochelatin synthase, C-terminal, and Protein of unknown function DUF2358
EUGRSUZ_J01758, EUGRSUZ_H00675, EUGRSUZ_G01598, EUGRSUZ_F01178, EUGRSUZ_D00981, EUGRSUZ_D02210 -> Mixed, incl. Vacuolar proton-transporting V-type ATPase complex assembly, and Chromoplast
EUGRSUZ_J01259, EUGRSUZ_H00613, EUGRSUZ_H04185, EUGRSUZ_C02866, EUGRSUZ_B00896 -> Mixed, incl. SURP and G-patch domain-containing protein 1/2, and ABC-family proteins mediated transport
EUGRSUZ_L01724, EUGRSUZ_L01604, EUGRSUZ_K03323, EUGRSUZ_J00212, EUGRSUZ_J00728, EUGRSUZ_J01194, EUGRSUZ_I00310, EUGRSUZ_I00377, EUGRSUZ_I01543, EUGRSUZ_I02072, EUGRSUZ_H00021, A0A059AUA9, EUGRSUZ_H00311, A0A059AV70, EUGRSUZ_H00733, EUGRSUZ_H00736, A0A059B1A7, EUGRSUZ_H03927, A0A059B592, A0A059B5N1, A0A059B6S0, EUGRSUZ_H04785, EUGRSUZ_G01512, A0A059BE10, A0A059BE83, EUGRSUZ_F00435, EUGRSUZ_F02622, EUGRSUZ_F02920, EUGRSUZ_F03513, EUGRSUZ_F03741, EUGRSUZ_F04034, EUGRSUZ_F04094, EUGRSUZ_F04475, EUGRSUZ_E01249, EUGRSUZ_E02476, EUGRSUZ_E02482, A0A059CC44, EUGRSUZ_D00224, EUGRSUZ_D00220, EUGRSUZ_D00226, EUGRSUZ_D00225, EUGRSUZ_D00231, EUGRSUZ_D01099, EUGRSUZ_D01778, A0A059CHF1, A0A059CI08, EUGRSUZ_D02215, EUGRSUZ_D02560, A0A059CNG4, EUGRSUZ_C01572, A0A059CQW5, A0A059CRE2, EUGRSUZ_B02004, EUGRSUZ_B03731, EUGRSUZ_A00101, EUGRSUZ_B03761, EUGRSUZ_A00860 -> Mostly uncharacterized, incl. Translation initiation factor 2A, and Protein retention in Golgi apparatus
EUGRSUZ_L01724, EUGRSUZ_L01604, EUGRSUZ_K03323, EUGRSUZ_J00212, EUGRSUZ_J00728, EUGRSUZ_J01194, EUGRSUZ_I00310, EUGRSUZ_I00377, EUGRSUZ_I01543, EUGRSUZ_I02072, EUGRSUZ_H00021, A0A059AUA9, EUGRSUZ_H00311, A0A059AV70, EUGRSUZ_H00733, EUGRSUZ_H00736, A0A059B1A7, EUGRSUZ_H03927, A0A059B592, A0A059B5N1, A0A059B6S0, EUGRSUZ_G01512, A0A059BE10, A0A059BE83, EUGRSUZ_F00435, EUGRSUZ_F02622, EUGRSUZ_F02920, EUGRSUZ_F03513, EUGRSUZ_F03741, EUGRSUZ_F04034, EUGRSUZ_F04475, EUGRSUZ_E01249, EUGRSUZ_E02476, EUGRSUZ_E02482, A0A059CC44, EUGRSUZ_D00224, EUGRSUZ_D00220, EUGRSUZ_D00226, EUGRSUZ_D00225, EUGRSUZ_D00231, EUGRSUZ_D01099, EUGRSUZ_D01778, A0A059CHF1, A0A059CI08, EUGRSUZ_D02215, EUGRSUZ_D02560, A0A059CNG4, EUGRSUZ_C01572, EUGRSUZ_B02004, EUGRSUZ_B03731, EUGRSUZ_B03761, EUGRSUZ_A00860 -> Mostly uncharacterized, incl. Translation initiation factor 2A, and Protein retention in Golgi apparatus
EUGRSUZ_L01724, EUGRSUZ_L01604, EUGRSUZ_K03323, EUGRSUZ_J00212, EUGRSUZ_J00728, EUGRSUZ_J01194, EUGRSUZ_I00310, EUGRSUZ_I00377, EUGRSUZ_I01543, EUGRSUZ_I02072, EUGRSUZ_H00021, A0A059AUA9, EUGRSUZ_H00311, A0A059AV70, EUGRSUZ_H00733, EUGRSUZ_H00736, A0A059B1A7, EUGRSUZ_H03927, A0A059B592, A0A059BE10, A0A059BE83, EUGRSUZ_F00435, EUGRSUZ_F02622, EUGRSUZ_F02920, EUGRSUZ_F03513, EUGRSUZ_F03741, EUGRSUZ_F04034, EUGRSUZ_F04475, EUGRSUZ_E01249, EUGRSUZ_E02476, EUGRSUZ_E02482, A0A059CC44, EUGRSUZ_D00224, EUGRSUZ_D00220, EUGRSUZ_D00226, EUGRSUZ_D00225, EUGRSUZ_D00231, EUGRSUZ_D01099, EUGRSUZ_D01778, A0A059CHF1, A0A059CI08, EUGRSUZ_D02560, A0A059CNG4, EUGRSUZ_C01572, EUGRSUZ_B02004, EUGRSUZ_B03731, EUGRSUZ_B03761 -> Mostly uncharacterized, incl. Translation initiation factor 2A, and ABC transporter C family, six-transmembrane helical domain 1
EUGRSUZ_L01724, EUGRSUZ_L01604, EUGRSUZ_K03323, EUGRSUZ_J00212, EUGRSUZ_J00728, EUGRSUZ_I00310, EUGRSUZ_I00377, EUGRSUZ_I01543, EUGRSUZ_I02072, EUGRSUZ_H00021, A0A059AUA9, EUGRSUZ_H00311, A0A059AV70, EUGRSUZ_H00736, A0A059B592, A0A059BE10, A0A059BE83, EUGRSUZ_F00435, EUGRSUZ_F02622, EUGRSUZ_F02920, EUGRSUZ_F03513, EUGRSUZ_F03741, EUGRSUZ_F04475, EUGRSUZ_E02476, EUGRSUZ_E02482, A0A059CC44, EUGRSUZ_D00224, EUGRSUZ_D00220, EUGRSUZ_D00226, EUGRSUZ_D00225, EUGRSUZ_D00231, EUGRSUZ_D01778, A0A059CHF1, A0A059CI08, EUGRSUZ_D02560, A0A059CNG4, EUGRSUZ_C01572, EUGRSUZ_B02004, EUGRSUZ_B03731, EUGRSUZ_B03761 -> Mostly uncharacterized, incl. Translation initiation factor 2A, and Vacuolar protein sorting-associated protein 13
EUGRSUZ_L01724, EUGRSUZ_L01604, EUGRSUZ_K03323, EUGRSUZ_J00212, EUGRSUZ_J00728, EUGRSUZ_I00310, EUGRSUZ_I02072, EUGRSUZ_H00021, A0A059AUA9, EUGRSUZ_H00311, A0A059AV70, EUGRSUZ_H00736, A0A059B592, A0A059BE10, A0A059BE83, EUGRSUZ_F00435, EUGRSUZ_F02622, EUGRSUZ_F02920, EUGRSUZ_F03513, EUGRSUZ_F03741, EUGRSUZ_F04475, EUGRSUZ_E02476, EUGRSUZ_E02482, A0A059CC44, EUGRSUZ_D00220, EUGRSUZ_D00225, EUGRSUZ_D00231, EUGRSUZ_D01778, A0A059CHF1, A0A059CI08, EUGRSUZ_D02560, A0A059CNG4, EUGRSUZ_C01572, EUGRSUZ_B02004 -> Mostly uncharacterized, incl. Translation initiation factor 2A, and Vacuolar protein sorting-associated protein 13
EUGRSUZ_L01724, EUGRSUZ_L01604, EUGRSUZ_J00728, EUGRSUZ_I00310, EUGRSUZ_I02072, A0A059AUA9, EUGRSUZ_H00311, A0A059AV70, EUGRSUZ_H00736, A0A059B592, A0A059BE10, A0A059BE83, EUGRSUZ_F00435, EUGRSUZ_F02622, EUGRSUZ_F02920, EUGRSUZ_F03513, EUGRSUZ_F03741, EUGRSUZ_E02476, EUGRSUZ_E02482, A0A059CC44, EUGRSUZ_D00220, EUGRSUZ_D00225, EUGRSUZ_D01778, A0A059CHF1, A0A059CI08, EUGRSUZ_D02560, A0A059CNG4, EUGRSUZ_C01572, EUGRSUZ_B02004 -> Mixed, incl. Translation initiation factor 2A, and Vacuolar protein sorting-associated protein 13
EUGRSUZ_L01604, EUGRSUZ_J00728, EUGRSUZ_I00310, EUGRSUZ_I02072, EUGRSUZ_H00736, A0A059B592, A0A059BE10, A0A059BE83, EUGRSUZ_F02622, EUGRSUZ_F02920, EUGRSUZ_F03513, EUGRSUZ_F03741, EUGRSUZ_E02476, EUGRSUZ_E02482, A0A059CC44, EUGRSUZ_D00220, EUGRSUZ_D00225, A0A059CHF1, A0A059CI08, EUGRSUZ_D02560, A0A059CNG4, EUGRSUZ_C01572, EUGRSUZ_B02004 -> Mostly uncharacterized, incl. Vacuolar protein sorting-associated protein 13, and Centrosome
EUGRSUZ_F03180, EUGRSUZ_C00548, EUGRSUZ_C01891, EUGRSUZ_B01387, EUGRSUZ_A01886 -> Mixed, incl. YebC-like, and BipA, domain V
EUGRSUZ_L01604, EUGRSUZ_J00728, EUGRSUZ_I02072, EUGRSUZ_H00736, A0A059B592, A0A059BE10, A0A059BE83, EUGRSUZ_F02622, EUGRSUZ_F02920, EUGRSUZ_F03513, EUGRSUZ_F03741, EUGRSUZ_E02482, A0A059CC44, EUGRSUZ_D00220, EUGRSUZ_D00225, EUGRSUZ_D02560, A0A059CNG4, EUGRSUZ_B02004 -> Mostly uncharacterized, incl. eNOS activation, and N-terminal domain of CBF1 interacting co-repressor CIR
EUGRSUZ_I02072, EUGRSUZ_H00736, A0A059B592, A0A059BE10, A0A059BE83, EUGRSUZ_F02622, EUGRSUZ_F02920, EUGRSUZ_E02482, A0A059CC44, EUGRSUZ_D00220, EUGRSUZ_D00225, EUGRSUZ_D02560, A0A059CNG4 -> Mostly uncharacterized, incl. N-terminal domain of CBF1 interacting co-repressor CIR, and Protein of unknown function (DUF616)
A0A059B592, A0A059BE10, A0A059BE83, EUGRSUZ_D00220, EUGRSUZ_D02560 -> Mixed, incl. N-terminal domain of CBF1 interacting co-repressor CIR, and Phosphatidic acid biosynthetic process
EUGRSUZ_H00736, EUGRSUZ_F02920, EUGRSUZ_E02482, EUGRSUZ_D00225, A0A059CNG4 -> Mixed, incl. Preprophase band, and Putative O-fucosyltransferase, plant
EUGRSUZ_L01724, A0A059AUA9, EUGRSUZ_H00311, A0A059AV70, EUGRSUZ_F00435, EUGRSUZ_D01778 -> Translation initiation factor 2A, and Ethanolamine utilisation - propanediol utilisation
EUGRSUZ_H00733, A0A059B1A7, EUGRSUZ_H03927, EUGRSUZ_F04034, EUGRSUZ_D01099 -> Mixed, incl. Cupin-like domain, and GCN5-related N-acetyl-transferase
A0A059B5N1, A0A059B6S0, EUGRSUZ_G01512, EUGRSUZ_D02215, EUGRSUZ_A00860 -> Mixed, incl. Sorting nexin C terminal, and Repair protein Rad1/Rec1/Rad17
EUGRSUZ_E00058, EUGRSUZ_E02486, EUGRSUZ_E02848, EUGRSUZ_C00591, A0A059DJJ0, A0A059DJJ2 -> Mixed, incl. Sigma factor activity, and YebC-like
EUGRSUZ_H04785, EUGRSUZ_F04094, A0A059CQW5, A0A059CRE2, EUGRSUZ_A00101 -> Sialic acid transport, and Pollen exine formation
EUGRSUZ_H01411, EUGRSUZ_F02035, EUGRSUZ_F02752, EUGRSUZ_D01412, EUGRSUZ_C02743, EUGRSUZ_C02905, EUGRSUZ_C04036, A0A059D2R2, A0A059D376, EUGRSUZ_A01688 -> EMC complex
EUGRSUZ_F02752, EUGRSUZ_D01412, EUGRSUZ_C02905, EUGRSUZ_C04036, EUGRSUZ_A01688 -> EMC complex
EUGRSUZ_J02513, EUGRSUZ_J03201, EUGRSUZ_I01632, EUGRSUZ_G00016, EUGRSUZ_G01979, EUGRSUZ_F01756, EUGRSUZ_F03906, EUGRSUZ_F04491, EUGRSUZ_D01024, EUGRSUZ_D02374, EUGRSUZ_C00239 -> Mixed, incl. CLU domain, and Pentatricopeptide repeat-containing protein DG1/EMB2279-like
EUGRSUZ_I01632, EUGRSUZ_F01756, EUGRSUZ_F03906, EUGRSUZ_D01024, EUGRSUZ_D02374, EUGRSUZ_C00239 -> CLU domain, and Pentatricopeptide repeat-containing protein DG1/EMB2279-like
EUGRSUZ_K01075, EUGRSUZ_K01078, EUGRSUZ_J01063, EUGRSUZ_J02853, EUGRSUZ_H02676, EUGRSUZ_H02655, EUGRSUZ_G03302, EUGRSUZ_E01327, EUGRSUZ_C00250, EUGRSUZ_C03715, EUGRSUZ_B03895, EUGRSUZ_A01366, EUGRSUZ_A01541, EUGRSUZ_A02121 -> Mixed, incl. Optic atrophy 3-like, and Phytosulfokine
EUGRSUZ_K01078, EUGRSUZ_H02676, EUGRSUZ_G03302, EUGRSUZ_C03715, EUGRSUZ_A02121 -> Mixed, incl. Vip1-like, RNA recognition motif, plant, and Optic atrophy 3-like
EUGRSUZ_J02853, EUGRSUZ_H02655, EUGRSUZ_E01327, EUGRSUZ_C00250, EUGRSUZ_B03895, EUGRSUZ_A01541 -> Mixed, incl. Phytosulfokine, and Proteolipid membrane potential modulator
EUGRSUZ_J02274, EUGRSUZ_G02429, EUGRSUZ_F02967, EUGRSUZ_C01940, EUGRSUZ_B02547 -> Mixed, incl. Response to chitin, and Ethylene-activated signaling pathway
EUGRSUZ_L02466, EUGRSUZ_L00986, EUGRSUZ_L01272, A0A058ZVL3, EUGRSUZ_K01058, EUGRSUZ_K01262, EUGRSUZ_K01852, EUGRSUZ_K03451, A0A059A9P4, EUGRSUZ_J00489, EUGRSUZ_J00581, EUGRSUZ_J02932, EUGRSUZ_H00932, EUGRSUZ_G00124, EUGRSUZ_G00347, EUGRSUZ_G02691, A0A059BSD7, EUGRSUZ_E00101, EUGRSUZ_E01158, EUGRSUZ_E03507, EUGRSUZ_E03504, EUGRSUZ_D02148, EUGRSUZ_C00151, A0A059CKT4, EUGRSUZ_C01559, EUGRSUZ_C01517, EUGRSUZ_C01589, EUGRSUZ_C01845, EUGRSUZ_C01562, EUGRSUZ_C01819, EUGRSUZ_C01848, A0A059CZL8, A0A059D0T3, EUGRSUZ_B03027, EUGRSUZ_B03547, EUGRSUZ_A00861 -> Mixed, incl. Enhancer of polycomb-like, and TOM1-like protein, plant
EUGRSUZ_L02466, EUGRSUZ_L00986, EUGRSUZ_L01272, A0A058ZVL3, EUGRSUZ_K01058, EUGRSUZ_K01852, EUGRSUZ_K03451, A0A059A9P4, EUGRSUZ_J00489, EUGRSUZ_J00581, EUGRSUZ_J02932, EUGRSUZ_H00932, EUGRSUZ_G00124, EUGRSUZ_G00347, EUGRSUZ_E00101, EUGRSUZ_E01158, EUGRSUZ_E03507, EUGRSUZ_E03504, EUGRSUZ_D02148, EUGRSUZ_C00151, A0A059CKT4, EUGRSUZ_C01559, EUGRSUZ_C01517, EUGRSUZ_C01589, EUGRSUZ_C01845, EUGRSUZ_C01562, EUGRSUZ_C01819, EUGRSUZ_C01848, A0A059D0T3, EUGRSUZ_B03027, EUGRSUZ_A00861 -> Mixed, incl. Enhancer of polycomb-like, and TOM1-like protein, plant
EUGRSUZ_L00739, EUGRSUZ_H01195, A0A059B603, EUGRSUZ_E02853, EUGRSUZ_C01330 -> Mixed, incl. Elongation factor 4, and GTP-binding protein Obg/CgtA
EUGRSUZ_L02466, A0A058ZVL3, EUGRSUZ_K03451, A0A059A9P4, EUGRSUZ_J02932, EUGRSUZ_H00932, EUGRSUZ_G00347, EUGRSUZ_E00101, EUGRSUZ_E03507, EUGRSUZ_E03504, EUGRSUZ_D02148, EUGRSUZ_C00151, A0A059CKT4, EUGRSUZ_C01559, EUGRSUZ_C01845, EUGRSUZ_C01819, EUGRSUZ_C01848, A0A059D0T3 -> Mixed, incl. Enhancer of polycomb-like, and TOM1-like protein, plant
EUGRSUZ_K03451, A0A059A9P4, EUGRSUZ_J02932, EUGRSUZ_E00101, EUGRSUZ_E03507, EUGRSUZ_E03504, EUGRSUZ_D02148, EUGRSUZ_C00151, A0A059CKT4, EUGRSUZ_C01819, EUGRSUZ_C01848, A0A059D0T3 -> Mixed, incl. Enhancer of polycomb-like, and Vernalization response
EUGRSUZ_K03451, A0A059A9P4, EUGRSUZ_E03507, EUGRSUZ_D02148, EUGRSUZ_C00151, A0A059CKT4, EUGRSUZ_C01819 -> Mixed, incl. Vernalization response, and Negative regulation of circadian rhythm
EUGRSUZ_L00986, EUGRSUZ_L01272, EUGRSUZ_K01058, EUGRSUZ_K01852, EUGRSUZ_J00489, EUGRSUZ_J00581, EUGRSUZ_G00124, EUGRSUZ_E01158, EUGRSUZ_C01589, EUGRSUZ_C01562, EUGRSUZ_B03027 -> Mixed, incl. Enhancer of polycomb-like, and ASXL, HARE-HTH domain
EUGRSUZ_K01852, EUGRSUZ_J00489, EUGRSUZ_J00581, EUGRSUZ_G00124, EUGRSUZ_B03027 -> Mixed, incl. Protein localization to cell cortex, and Bromo adjacent homology domain
EUGRSUZ_L00986, EUGRSUZ_L01272, EUGRSUZ_K01058, EUGRSUZ_E01158, EUGRSUZ_C01589 -> Mixed, incl. ASXL, HARE-HTH domain, and Domain present in VPS-27, Hrs and STAM
